Organism: Sorghum bicolor
Source: MapMan bin assignment (PLAZA 5.0)

Genes assigned to this bin (2):
- LOC8063547 (xylulose kinase)
- LOC8071527 (xylulose kinase)

MapMan bin: Secondary metabolism > terpenoids > methylerythritol phosphate (MEP) pathway > 1-deoxy-d-xylulose 5-phosphate import > D-xylulose kinase
Identifier: 9.1.2.1.1
Parent bin: Secondary metabolism > terpenoids > methylerythritol phosphate (MEP) pathway > 1-deoxy-d-xylulose 5-phosphate import
